D-serine metabolism

Organism: Panicum virgatum
Source: SwitchgrassCyc enzyme list, placed on PMN pathways by enzyme name (computationally predicted pathway/genome database)

Reactions in order:
1. L-serine <=> D-serine (EC 5.1.1.10, 5.1.1.18; 5.1.1.18-RXN)
   enzyme: serine racemase, encoded by Pavir.7KG284500, Pavir.7NG278024
[D-serine degradation]
2. D-serine => 2-aminoprop-2-enoate + H2O (RXN-15581)
   enzyme: D-serine ammonia-lyase (pyruvate-forming), encoded by Pavir.7KG284500, Pavir.7NG278024
3. 2-aminoprop-2-enoate => 2-iminopropanoate (RXN-15124; spontaneous)
4. 2-iminopropanoate + H2O => pyruvate + ammonium (EC 3.5.99.10; RXN-15127; spontaneous)
   enzyme: 2-iminopropanoate deaminase, encoded by Pavir.2KG440700, Pavir.2NG512300

Genes (4): Pavir.7KG284500, Pavir.7NG278024, Pavir.2KG440700, Pavir.2NG512300

Identifier: PWY-6196
Synonyms: serine racemization; D serine biosynthesis
Pathway class: D-Amino Acid Degradation; Other Amino Acid Biosynthesis
Sub-pathways: D-serine degradation
Linked pathways: L-serine -> L-serine biosynthesis I
Evidence in the reference record: experimental
References: PMID 19249065

Summary (from the reference record of this pathway):
D-Amino acids are synthesized by amino acid racemases that catalyze the racemization of L- and D-amino acids, and a number of the enzymes such as alanine, aspartate, glutamate, serine, and phenylalanine racemase have been isolated and their genes cloned from microorganisms. Serine racemase is a unique enzyme discovered in eukaryotes, which requires pyridoxal 5-phosphate (PLP) as a coenzyme [PMID 19249065]. In plants, a number of D-amino acids such as D-alanine, D-aspartate, and D-glutamate were detected in pea seedlings barley grain, blossoms of hops and tobacco leaves.
